L-lysine biosynthesis via DAP pathway in Sulfurivirga caldicuralii

Class: Amino-acid biosynthesis. Proteins placed by automatic annotation (unreviewed entries).

Sub-pathway: (S)-tetrahydrodipicolinate from L-aspartate
Step 1 of 4: aspartate kinase (EC 2.7.2.4). Genes: SAMN05443662_1323 (A0A1N6GFS4)
  L-aspartate + ATP = 4-phospho-L-aspartate + ADP [RHEA:23776]
Step 2 of 4: aspartate-semialdehyde dehydrogenase (EC 1.2.1.11). Genes: asd (SAMN05443662_0743, A0A1N6ESB7)
  L-aspartate 4-semialdehyde + phosphate + NADP(+) = 4-phospho-L-aspartate + NADPH + H(+) [RHEA:24284]
Step 3 of 4: 4-hydroxy-tetrahydrodipicolinate synthase (EC 4.3.3.7). Genes: dapA (SAMN05443662_0949, A0A1N6F6Z2)
  L-aspartate 4-semialdehyde + pyruvate = (2S,4S)-4-hydroxy-2,3,4,5-tetrahydrodipicolinate + H2O + H(+) [RHEA:34171]
Step 4 of 4: 4-hydroxy-tetrahydrodipicolinate reductase (EC 1.17.1.8). Genes: dapB (SAMN05443662_0568, A0A1N6E3I6)
  (S)-2,3,4,5-tetrahydrodipicolinate + NAD(+) + H2O = (2S,4S)-4-hydroxy-2,3,4,5-tetrahydrodipicolinate + NADH + H(+) [RHEA:35323]
  (S)-2,3,4,5-tetrahydrodipicolinate + NADP(+) + H2O = (2S,4S)-4-hydroxy-2,3,4,5-tetrahydrodipicolinate + NADPH + H(+) [RHEA:35331]

Sub-pathway: LL-2,6-diaminopimelate from (S)-tetrahydrodipicolinate (succinylase route)
Step 1 of 3: 2,3,4,5-tetrahydropyridine-2,6-dicarboxylate N-succinyltransferase (EC 2.3.1.117). Genes: dapD (SAMN05443662_0793, A0A1N6EVN2)
  (S)-2,3,4,5-tetrahydrodipicolinate + succinyl-CoA + H2O = (S)-2-succinylamino-6-oxoheptanedioate + CoA [RHEA:17325]
Step 3 of 3: succinyl-diaminopimelate desuccinylase (EC 3.5.1.18). Genes: dapE (SAMN05443662_0795, A0A1N6EVZ1)
  N-succinyl-(2S,6S)-2,6-diaminopimelate + H2O = (2S,6S)-2,6-diaminopimelate + succinate [RHEA:22608]

Sub-pathway: DL-2,6-diaminopimelate from LL-2,6-diaminopimelate
Step 1 of 1: diaminopimelate epimerase (EC 5.1.1.7). Genes: dapF (SAMN05443662_1340, A0A1N6GH96)
  (2S,6S)-2,6-diaminopimelate = meso-2,6-diaminopimelate [RHEA:15393]

Sub-pathway: L-lysine from DL-2,6-diaminopimelate
Step 1 of 1: diaminopimelate decarboxylase (EC 4.1.1.20). Genes: lysA (SAMN05443662_1405, A0A1N6GM31)
  meso-2,6-diaminopimelate + H(+) = L-lysine + CO2 [RHEA:15101]
